Carbohydrate-active enzymes of one genome, by CAZy family (locus or protein name [GenBank protein]).
Glycoside Hydrolases (GH) in 66 proteins; GlycosylTransferases (GT) in 40 proteins; Polysaccharide Lyases (PL) in 1 proteins; Carbohydrate Esterases (CE) in 5 proteins; Carbohydrate-Binding Modules (CBM) in 13 proteins

GH1 (8): CTI74_05520 [ATR56688.1]; CTI74_05610 [ATR56705.1]; CTI74_11685 [ATR57789.1]; CTI74_17925 [ATR58957.1]; CTI74_04655 [ATR56522.1]; CTI74_07980 [ATR57136.1]; CTI74_04240 [ATR56444.1]; CTI74_06700 [ATR56897.1]
GH2 (1): CTI74_13615 (LacZ) [ATR58153.1]
GH3 (2): CTI74_16340 [ATR58667.1]; CTI74_08020 [ATR57143.1]
GH4 (7): CTI74_15660 [ATR58538.1]; CTI74_15140 [ATR58444.1]; CTI74_13175 [ATR58071.1]; CTI74_24395 [ATR60121.1]; CTI74_23670 [ATR60680.1]; CTI74_00490 [ATR55751.1]; CTI74_00105 [ATR55681.1]
GH5+CBM35 (1): CTI74_05515 [ATR56687.1]
GH8 (1): CTI74_01170 [ATR55874.1]
GH13 (4): CTI74_00905 [ATR55827.1]; CTI74_23660 (TreC) [ATR59987.1]; CTI74_09195 [ATR57347.1]; CTI74_12360 [ATR57918.1]
GH18 (1): CTI74_15875 [ATR58579.1]
GH23 (6): CTI74_09825 [ATR57461.1]; CTI74_03895 [ATR56377.1]; CTI74_22590 [ATR60669.1]; CTI74_24725 [ATR60182.1]; CTI74_14835 [ATR58384.1]; CTI74_06405 [ATR56841.1]
GH23+CBM50+CBM50 (1): CTI74_21295 [ATR59569.1]
GH24 (2): CTI74_14930 [ATR58403.1]; CTI74_17630 [ATR58901.1]
GH31 (2): CTI74_00480 [ATR55749.1]; CTI74_17895 [ATR58952.1]
GH32 (2): CTI74_19745 [ATR59281.1]; CTI74_04595 [ATR60524.1]
GH33 (1): CTI74_13500 [ATR58132.1]
GH36 (1): CTI74_26015 [ATR60408.1]
GH37 (2): CTI74_01280 (TreF) [ATR55894.1]; CTI74_09835 (TreA) [ATR57463.1]
GH42 (1): CTI74_20195 [ATR59363.1]
GH43 (2): CTI74_08330 (fragment) [ATR57196.1]; CTI74_21885 [ATR59672.1]
GH43+CBM91 (2): CTI74_23295 [ATR59923.1]; CTI74_03770 [ATR56357.1]
GH53 (1): CTI74_20200 [ATR59364.1]
GH77 (1): CTI74_01730 [ATR55980.1]
GH78 (2): CTI74_12085 [ATR57865.1]; CTI74_12435 [ATR57933.1]
GH102 (1): CTI74_05020 [ATR56592.1]
GH103 (1): CTI74_05695 [ATR56722.1]
GH105 (1): CTI74_09365 [ATR57377.1]
GH186 (2): CTI74_16555 (MdoG) [ATR58708.1]; CTI74_11775 (MdoD) [ATR57807.1]
GHnc (5): CTI74_08835 [ATR57282.1]; CTI74_00915 [ATR55828.1]; CTI74_27685 [ATR60903.1]; CTI74_28410 [ATR61033.1]; CTI74_16385 [ATR60612.1]
GT2 (11): CTI74_24340 (PgaC) [ATR60111.1]; CTI74_01150 (BcsA) [ATR55870.1]; CTI74_00775 [ATR55801.1]; CTI74_16550 [ATR58707.1]; CTI74_08315 [ATR57194.1]; CTI74_00700 [ATR55789.1]; CTI74_01200 (BcsA) [ATR55880.1]; CTI74_01395 [ATR55915.1]; CTI74_08305 [ATR57192.1]; CTI74_00710 [ATR55791.1]; CTI74_08310 [ATR57193.1]
GT4 (4): CTI74_08300 [ATR57191.1]; CTI74_00720 [ATR55793.1]; CTI74_00715 [ATR55792.1]; CTI74_08390 [ATR57204.1]
GT5 (1): CTI74_01660 [ATR55967.1]
GT9 (5): CTI74_00725 (RfaQ) [ATR55794.1]; CTI74_00750 [ATR55796.1]; CTI74_00755 [ATR55797.1]; CTI74_00735 (fragment) [ATR60499.1]; CTI74_15985 [ATR58601.1]
GT19 (1): CTI74_21450 [ATR59590.1]
GT20 (1): CTI74_09350 [ATR57374.1]
GT26 (1): CTI74_25525 [ATR60321.1]
GT28 (1): CTI74_21985 (MurG) [ATR59692.1]
GT30 (1): CTI74_00705 [ATR55790.1]
GT35 (2): CTI74_01665 [ATR55968.1]; CTI74_01725 [ATR55979.1]
GT51 (4): CTI74_06575 [ATR56872.1]; CTI74_21610 (MrcB) [ATR59620.1]; CTI74_02725 [ATR56161.1]; CTI74_01825 [ATR55997.1]
GT56 (1): CTI74_25535 [ATR60323.1]
GT83 (1): CTI74_01410 [ATR55918.1]
GT119 (2): CTI74_21990 [ATR59693.1]; CTI74_18875 [ATR59118.1]
GT120 (1): CTI74_25530 [ATR60322.1]
GT121 (1): CTI74_00740 [ATR60500.1]
GT124 (1): CTI74_08320 (fragment) [ATR57195.1]
GT137 (1): CTI74_08395 [ATR57205.1]
PL22 (1): CTI74_04570 [ATR56506.1]
CE4 (1): CTI74_12650 [ATR57974.1]
CE4+GH153 (1): CTI74_24335 (PgaB) [ATR60684.1]
CE8 (1): CTI74_18245 [ATR59019.1]
CE9 (1): CTI74_18705 [ATR59094.1]
CE11 (1): CTI74_21955 (LpxC) [ATR59686.1]
CBM34+GH13 (1): CTI74_20645 [ATR59450.1]
CBM41+CBM48+GH13 (1): CTI74_21630 [ATR59623.1]
CBM48+GH13 (2): CTI74_01650 [ATR55965.1]; CTI74_01645 [ATR55964.1]
CBM50 (4): CTI74_05340 [ATR56653.1]; CTI74_04315 [ATR56459.1]; CTI74_09455 [ATR57395.1]; CTI74_12990 [ATR58038.1]

The entry described above is Klebsiella pneumoniae INF163.